Organism: Desulforamulus ruminis DSM 2154. Proteins placed by automatic annotation (unreviewed entries).

Sub-pathway: D-glyceraldehyde 3-phosphate and glycerone phosphate from D-glucose
Step 1 of 4: hexokinase (EC 2.7.1.1). Genes: Desru_0609 (F6DSS5)
  D-fructose + ATP = D-fructose 6-phosphate + ADP + H(+) [RHEA:16125]
Step 2 of 4: glucose-6-phosphate isomerase (EC 5.3.1.9). Genes: pgi (Desru_0728, F6DTZ3)
  alpha-D-glucose 6-phosphate = beta-D-fructose 6-phosphate [RHEA:11816]
Step 3 of 4: diphosphate--fructose-6-phosphate 1-phosphotransferase (EC 2.7.1.90). Genes: pfp (Desru_3861, F6DQR4)
  beta-D-fructose 6-phosphate + diphosphate = beta-D-fructose 1,6-bisphosphate + phosphate + H(+) [RHEA:13613]
Step 3 of 4: 6-phosphofructokinase (EC 2.7.1.11). Genes: pfkA (Desru_2175, F6DKQ0), pfkA (Desru_1354, F6DPQ0)
  beta-D-fructose 6-phosphate + ATP = beta-D-fructose 1,6-bisphosphate + ADP + H(+) [RHEA:16109]

Sub-pathway: D-glyceraldehyde 3-phosphate from glycerone phosphate
Step 1 of 1: triose-phosphate isomerase (EC 5.3.1.1). Genes: tpiA (Desru_3597, F6DNA8)
  D-glyceraldehyde 3-phosphate = dihydroxyacetone phosphate [RHEA:18585]

Sub-pathway: pyruvate from D-glyceraldehyde 3-phosphate
Step 2 of 5: phosphoglycerate kinase (EC 2.7.2.3). Genes: pgk (Desru_3598, F6DNA9)
  (2R)-3-phosphoglycerate + ATP = (2R)-3-phospho-glyceroyl phosphate + ADP [RHEA:14801]
Step 3 of 5: phosphoglycerate mutase (2,3-diphosphoglycerate-dependent) (EC 5.4.2.11); phosphoglycerate mutase (2,3-diphosphoglycerate-independent) (EC 5.4.2.12). Genes: gpmI (Desru_3596, F6DNA7)
  (2R)-2-phosphoglycerate = (2R)-3-phosphoglycerate [RHEA:15901]
Step 4 of 5: phosphopyruvate hydratase (EC 4.2.1.11). Genes: eno (Desru_3595, F6DNA6)
  (2R)-2-phosphoglycerate = phosphoenolpyruvate + H2O [RHEA:10164]
Step 5 of 5: pyruvate kinase (EC 2.7.1.40). Genes: Desru_1355 (F6DPQ1)
  pyruvate + ATP = phosphoenolpyruvate + ADP + H(+) [RHEA:18157]

Pathway: glycolysis (carbohydrate degradation) in Desulforamulus ruminis DSM 2154.
